Organism: Rattus norvegicus (translated from human by orthology)
Evidence: text mining, prediction, high-throughput screens or automatic expansion of pathway diagrams; not curated as such by hand

Text-mined or predicted regulation:
- Transcription factors without a cited paper, each regulates transcription of [this gene product]: A0A8I5ZMQ8, A6IHU9, A6KC47, Esr1, Fos, Gata2, Hnf4a, Prdm14, Tfap2c, Zfp263 [PAZAR, DoRothEA confidence D]; Atf4, Nfkb2, Nfyb, Sp4, Tcf7 [ReMap, DoRothEA confidence D]; Egr1 [PAZAR, ReMap, DoRothEA confidence B]; Ets1 [ARACNe-GTEx, PAZAR, DoRothEA confidence D]

Target: Mex3c
Identifier: D4A2R5